One subsystem of 16bestgem Nannochloropsis gaditana, a genome-scale metabolic model of Microchloropsis gaditana: 3 reactions and 8 genes.

1. RXN-13443
   (5Z,8Z,11Z,14Z,17Z)-3-oxodocosapentaenoyl-CoA + NAD(P)H + H+ -> (3R,5Z,8Z,11Z,14Z,17Z)-3-hydroxydocosapentaenoyl-CoA + NAD(P)+  (cytosol)
   Genes: (Naga_100005g68) or (Naga_100013g49) or (Naga_100044g17) or (Naga_100004g168) or (Naga_100004g168 and Naga_100044g17)

2. RXN-13444
   (3R,5Z,8Z,11Z,14Z,17Z)-3-hydroxydocosapentaenoyl-CoA -> (2E,7Z,10Z,13Z,16Z,19Z)-docosahexaenoyl-CoA + H2O  (cytosol)
   Genes: (Naga_100123g17) or (Naga_100091g10)

3. RXN-13445
   (2E,7Z,10Z,13Z,16Z,19Z)-docosahexaenoyl-CoA + a reduced two electron carrier -> (7Z,10Z,13Z,16Z,19Z)-docosapentaenoyl-CoA + an oxidized electron carrier  (cytosol)
   Genes: (Naga_100485g3) or (Naga_100238g1)

Subsystem: docosahexaenoate biosynthesis IV (4-desaturase, mammals)